Trehalose biosynthesis in Cronobacter turicensis z3032

Class: Glycan biosynthesis. Proteins placed by automatic annotation (unreviewed entries).

Member: alpha,alpha-trehalose-phosphate synthase (UDP-forming) (EC 2.4.1.15). Genes: otsA (Ctu_25910, C9XV35)
  D-glucose 6-phosphate + UDP-alpha-D-glucose = alpha,alpha-trehalose 6-phosphate + UDP + H(+) [RHEA:18889]
Member: trehalose-phosphatase (EC 3.1.3.12). Genes: otsB (Ctu_25920, C9XV36)
  alpha,alpha-trehalose 6-phosphate + H2O = alpha,alpha-trehalose + phosphate [RHEA:23420]
Other members. Genes: treZ (Ctu_1p00990, C9Y5J1)
